Organism: Chlamydia felis Fe/C-56. Proteins placed by automatic annotation (unreviewed entries).

Sub-pathway: L-tryptophan from chorismate
Step 4 of 5: indole-3-glycerol-phosphate synthase (EC 4.1.1.48). Genes: trpC (CF0438, Q254S8)
  1-(2-carboxyphenylamino)-1-deoxy-D-ribulose 5-phosphate + H(+) = (1S,2R)-1-C-(indol-3-yl)glycerol 3-phosphate + CO2 + H2O [RHEA:23476]
Step 5 of 5: tryptophan synthase (EC 4.2.1.20). Genes: trpB1 (CF0436, Q254T0)
  (1S,2R)-1-C-(indol-3-yl)glycerol 3-phosphate + L-serine = D-glyceraldehyde 3-phosphate + L-tryptophan + H2O [RHEA:10532]

Pathway: L-tryptophan biosynthesis (amino-acid biosynthesis) in Chlamydia felis Fe/C-56.
